Vesicle trafficking > endocytic trafficking > ubiquitylated cargo adaptation
Oryza sativa ssp. japonica, MapMan bin assignment (PLAZA 5.0)

Identifier: 22.4.3
Parent bin: Vesicle trafficking > endocytic trafficking
Child terms with annotated genes: Vesicle trafficking > endocytic trafficking > ubiquitylated cargo adaptation > ubiquitin adaptor protein (TOL) (10); Vesicle trafficking > endocytic trafficking > ubiquitylated cargo adaptation > cargo deubiquitination (4)

Vesicle trafficking > endocytic trafficking > ubiquitylated cargo adaptation > ubiquitin adaptor protein (TOL) (10):
- LOC4325877 (TOM1-like protein 9)
- LOC4327586 (TOM1-like protein 6)
- LOC4328993 (TOM1-like protein 9)
- LOC4330406 (TOM1-like protein 1)
- LOC4338463 (TOM1-like protein 6)
- LOC4339094 (TOM1-like protein 6)
- LOC4340925 (TOM1-like protein 9)
- LOC4344467 (TOM1-like protein 5)
- LOC4349503 (TOM1-like protein 1)
- LOC4350004 (TOM1-like protein 3)

Vesicle trafficking > endocytic trafficking > ubiquitylated cargo adaptation > cargo deubiquitination (4):
- LOC4324542 (AMSH-like ubiquitin thioesterase 3)
- LOC4326798 (AMSH-like ubiquitin thioesterase 3)
- LOC4327852 (AMSH-like ubiquitin thioesterase 2)
- LOC4348999 (vacuolar-sorting protein BRO1)
